Gluconeogenesis in Hydra vulgaris

Class: Carbohydrate biosynthesis. Proteins placed by automatic annotation (unreviewed entries).

Member: fructose-bisphosphatase (EC 3.1.3.11). Genes: FBP1 (T2MGN9)
  beta-D-fructose 1,6-bisphosphate + H2O = beta-D-fructose 6-phosphate + phosphate [RHEA:11064]
Member: triose-phosphate isomerase (EC 5.3.1.1). Genes: TPI1 (T2MEH2)
  D-glyceraldehyde 3-phosphate = dihydroxyacetone phosphate [RHEA:18585]
Other members. Genes: G6PC2 (T2M519)
